L-serine biosynthesis in Enterococcus cecorum DSM 20682 = ATCC 43198

Class: Amino-acid biosynthesis. Proteins placed by automatic annotation (unreviewed entries).

Sub-pathway: L-serine from 3-phospho-D-glycerate
Step 1 of 3: phosphoglycerate dehydrogenase (EC 1.1.1.95); 2-oxoglutarate reductase (EC 1.1.1.399). Genes: OMO_01018 (S1RMX1)
  (2R)-3-phosphoglycerate + NAD(+) = 3-phosphooxypyruvate + NADH + H(+) [RHEA:12641]
  (R)-2-hydroxyglutarate + NAD(+) = 2-oxoglutarate + NADH + H(+) [RHEA:49612]
Step 2 of 3: phosphoserine transaminase (EC 2.6.1.52). Genes: serC (OMO_01019, S1R904)
  O-phospho-L-serine + 2-oxoglutarate = 3-phosphooxypyruvate + L-glutamate [RHEA:14329]
  4-(phosphooxy)-L-threonine + 2-oxoglutarate = (R)-3-hydroxy-2-oxo-4-phosphooxybutanoate + L-glutamate [RHEA:16573]
